L-phenylalanine biosynthesis in Moheibacter sediminis

Class: Amino-acid biosynthesis. Proteins placed by automatic annotation (unreviewed entries).

Sub-pathway: phenylpyruvate from prephenate
Step 1 of 1: prephenate dehydratase (EC 4.2.1.51). Genes: SAMN06296427_11188 (A0A1W2CVJ7)
  prephenate + H(+) = 3-phenylpyruvate + CO2 + H2O [RHEA:21648]
